A KEGG organism pathway
Organism: Bradyrhizobium amphicarpaeae (Prokaryotes > Bacteria > Alphaproteobacteria > Bradyrhizobium)
Genes are placed on KEGG's reference pathway by orthology. The organism may not use every step.

Reactions
1,2-Dichloroethane => 2-Chloroethanol. 1,2-Dichloroethane + H2O <=> 2-Chloroethanol + Hydrochloric acid (R05284, EC 3.8.1.5). Catalysed by haloalkane dehalogenase: CIT40_17175.
2-Chloroethanol => Chloroacetaldehyde. 2-Chloroethanol + 2 Ferricytochrome c <=> Chloroacetaldehyde + 2 Ferrocytochrome c + 2 H+ (R05285, EC 1.1.2.8). Catalysed by alcohol dehydrogenase (cytochrome c): CIT40_23210, CIT40_23275.
Chloroacetaldehyde => Chloroacetic acid. Chloroacetaldehyde + NAD+ + H2O <=> Chloroacetic acid + NADH + H+ (R05286, EC 1.2.1.3). Catalysed by aldehyde dehydrogenase (NAD+): CIT40_03445, CIT40_08595.
Chloroacetic acid => Glycolate. Chloroacetic acid + H2O <=> Glycolate + Hydrochloric acid (R05287, EC 3.8.1.2, 3.8.1.3). Catalysed by 2-haloacid dehalogenase: CIT40_03655, CIT40_14385; haloacetate dehalogenase: CIT40_04010.
trans-1,3-Dichloropropene => trans-3-Chloro-2-propene-1-ol. trans-1,3-Dichloropropene + H2O <=> trans-3-Chloro-2-propene-1-ol + Hydrochloric acid (R05367, EC 3.8.1.5). Catalysed by haloalkane dehalogenase: CIT40_17175.
trans-3-Chloro-2-propene-1-ol => trans-3-Chloroallyl aldehyde. trans-3-Chloro-2-propene-1-ol + NAD+ <=> trans-3-Chloroallyl aldehyde + NADH + H+ (R05233, EC 1.1.1.1). Catalysed by S-(hydroxymethyl)glutathione dehydrogenase / alcohol dehydrogenase: CIT40_23250, CIT40_28425, CIT40_29380; alcohol dehydrogenase, propanol-preferring: CIT40_08425, CIT40_13230, adhP (CIT40_20290), CIT40_22325.
trans-3-Chloroallyl aldehyde => trans-3-Chloroacrylic acid. trans-3-Chloroallyl aldehyde + H2O <=> trans-3-Chloroacrylic acid + 2 H+ (R05237, EC 1.2.1.3). Catalysed by aldehyde dehydrogenase (NAD+): CIT40_03445, CIT40_08595.
cis-1,3-Dichloropropene => cis-3-Chloro-2-propene-1-ol. cis-1,3-Dichloropropene + H2O <=> cis-3-Chloro-2-propene-1-ol + Hydrochloric acid (R05368, EC 3.8.1.5). Catalysed by haloalkane dehalogenase: CIT40_17175.
cis-3-Chloro-2-propene-1-ol => cis-3-Chloroallyl aldehyde. cis-3-Chloro-2-propene-1-ol + NAD+ <=> cis-3-Chloroallyl aldehyde + NADH + H+ (R05234, EC 1.1.1.1). Catalysed by S-(hydroxymethyl)glutathione dehydrogenase / alcohol dehydrogenase: CIT40_23250, CIT40_28425, CIT40_29380; alcohol dehydrogenase, propanol-preferring: CIT40_08425, CIT40_13230, adhP, CIT40_22325.
cis-3-Chloroallyl aldehyde => cis-3-Chloroacrylic acid. cis-3-Chloroallyl aldehyde + H2O <=> cis-3-Chloroacrylic acid + 2 H+ (R05238, EC 1.2.1.3). Catalysed by aldehyde dehydrogenase (NAD+): CIT40_03445, CIT40_08595.
Acetylene => Ethylene. Acetylene + Reduced ferredoxin + 2 H+ + ATP + H2O <=> Ethylene + Oxidized ferredoxin + ADP + Orthophosphate (R05496, EC 1.18.6.1). Catalysed by nitrogenase molybdenum-iron protein alpha chain: nifD (CIT40_00850); nitrogenase iron protein NifH: nifH (CIT40_01055); nitrogenase molybdenum-iron protein beta chain: nifK (CIT40_00855).

Compounds on the reference map, across all species
CO2; Acetyl-CoA; Glyoxylate; Formate; Formaldehyde; Acetaldehyde; Glycolate; Oxalate; 3-Oxopropanoate; CO; Ethylene glycol; Acetylene; Dichloromethane; Ethylene; Ethylene oxide; trans-1,3-Dichloropropene; cis-1,3-Dichloropropene; trans-3-Chloro-2-propene-1-ol; cis-3-Chloro-2-propene-1-ol; trans-3-Chloroallyl aldehyde; trans-3-Chloroacrylic acid; cis-3-Chloroacrylic acid; 1,2-Dichloroethane; 2-Chloroethanol; Chloroacetaldehyde; Chloroacetic acid; Tetrachloroethene; Trichloroethene; trans-1,2-Dichloroethene; cis-1,2-Dichloroethene; Vinyl chloride; Trichloroethanol; TCE epoxide; Dichloroacetate; Trichloroacetate; Chloral; cis-3-Chloroallyl aldehyde; 1,1,1-Trichloroethane; 1,1-Dichloroethane; Chloroethane; Chloroethylene oxide; 2-Hydroxyethyl-CoM; 2-Chloro-2-hydroxyethyl-CoM

This pathway is Chloroalkane and chloroalkene degradation - Bradyrhizobium amphicarpaeae.
KEGG pathway brq00625
Class: Metabolism > Xenobiotics biodegradation and metabolism

Related pathways
Pyruvate metabolism; Glyoxylate and dicarboxylate metabolism; Methane metabolism
